Fatty Acid Metabolism in Chelatococcus sambhunathii DSM 18167
Subsystem of EMBL GEMs Chelatococcus sambhunathii DSM 18167, a genome-scale metabolic model of Chelatococcus sambhunathii DSM 18167. It holds 5 reactions and 1 gene.
The model file names no subsystems; reactions are grouped by the subsystem or pathway that their identifiers have in BiGG, VMH, KEGG or MetaCyc, so a group may be only a fragment of its pathway.

- Decanoate (n-C10:0) + 3 H+ + Malonyl-CoA + 2 Nicotinamide adenine dinucleotide phosphate - reduced => CO2 + Coenzyme A + Dodecanoate (n-C12:0) + H2O + 2 Nicotinamide adenine dinucleotide phosphate in the cytosol. Fatty acid synthase  n C120 (EC 2.3.1.85), no gene assigned.
- H+ + Malonyl-CoA => Acetyl-CoA + CO2 in the cytosol. Malonyl-CoA Decarboxylase cytoplasmic (EC 4.1.1.9), encoded by WP_055458887.1.
- H2O + Phosphatidylethanolamine (dihexadecanoyl, n-C16:0) => 2-Acyl-sn-glycero-3-phosphoethanolamine (n-C16:0) + H+ + Hexadecanoate (n-C16:0) in the cytosol. PLIPA1E160 (EC 3.1.1.32), no gene assigned.
- H2O + Phosphatidylethanolamine (dioctadecanoyl, n-C18:0) => 2-Acyl-sn-glycero-3-phosphoethanolamine (n-C18:0) + H+ + Octadecanoate (n-C18:0) in the cytosol. PLIPA1E180 (EC 3.1.1.32), no gene assigned.
- ATP + 9 Coenzyme A + 8 Flavin adenine dinucleotide oxidized + 8 H2O + 8 Nicotinamide adenine dinucleotide + Octadecanoate (n-C18:0) => 9 Acetyl-CoA + AMP + 8 Flavin adenine dinucleotide reduced + 8 H+ + 8 Nicotinamide adenine dinucleotide - reduced + Diphosphate in the cytosol. Fatty acid oxidation (octadecanoate), no gene assigned.